Reactions with no subsystem in Pyrococcus furiosus DSM 3638
Subsystem of KBase model GCF_000007305.1, a genome-scale metabolic model of Pyrococcus furiosus DSM 3638. It holds 150 reactions and 56 genes.

1. palmitoyl-lipoteichoic acid synthesis (n=24), linked, glucose substituted (rxn10298_c0), EC 2.4.1.52
   24 UDP-glucose + Palmitoyllipoteichoic acid (n=24), linked, unsubstituted <-> 24 UDP + Palmitoyllipoteichoic acid (n=24), linked, glucose substituted  (cytosol)
   Genes: PF_RS06825

2. citrate hydroxymutase (rxn00973_c0), EC 4.2.1.3
   Citrate <-> Isocitrate  (cytosol)
   Genes: acnA

3. DNA replication (rxn13783_c0)
   -> DNA replication  (cytosol)
   Genes: PF_RS09305 and topA and dnaG and smc and PF_RS08240

4. GramNegativeBiomass auto biomass (bio1_biomass)
   35.5403 H2O + 40.1102 ATP + 0.00309647 NAD + 0.00309647 NADP + 0.00309647 CoA + 0.00309647 FAD + 0.00309647 Pyridoxal phosphate + 0.00309647 S-Adenosyl-L-methionine + 0.219088 L-Glutamate + 0.00309647 Heme + 0.00309647 Mn2+ + 0.50987 Glycine + 0.00309647 Zn2+ + 0.427934 L-Alanine + 0.135407 GTP + 0.285438 L-Lysine + 0.200831 L-Aspartate + 0.00309647 GSH + 0.00309647 Sulfate + 0.246697 L-Arginine + 0.0841036 CTP + 0.219088 L-Glutamine + 0.179456 L-Serine + 0.00309647 TPP + 0.00309647 Cu2+ + 0.127801 L-Methionine + 0.0908319 UTP + 0.00309647 Ca2+ + 0.0472019 L-Tryptophan + 0.154519 L-Phenylalanine + 0.120677 L-Tyrosine + 0.0761465 L-Cysteine + 0.00309647 Tetrahydrofolate + 0.00309647 Cl- + 0.375389 L-Leucine + 0.0189703 dATP + 0.00309647 Putrescine + 0.0792636 L-Histidine + 0.184355 L-Proline + 0.200831 L-Asparagine + 0.00309647 Co2+ + 0.352233 L-Valine + 0.211073 L-Threonine + 0.00309647 Calomide + 0.00309647 10-Formyltetrahydrofolate + 0.00309647 K+ + 0.00309647 Riboflavin + 0.0130741 dGTP + 0.00309647 Mg + 0.00309647 Spermidine + 0.241799 L-Isoleucine + 0.00309647 5-Methyltetrahydrofolate + 0.0130741 dCTP + 0.0189703 TTP + 0.00309647 Siroheme + 0.0250106 Bactoprenyl diphosphate + 0.00309647 Fe2+ + 0.00309647 fe3 + 0.00309647 ACP + 0.00309647 2-Demethylmenaquinone 8 + 0.0250106 core oligosaccharide lipid A + 0.00309647 Menaquinone 8 + 0.010648 phosphatidylethanolamine dioctadecanoyl + 0.010648 Phosphatidylglycerol dioctadecanoyl + 0.00309647 Ubiquinone-8 + 0.0250106 Peptidoglycan polymer (n subunits) + 0.010648 Diisoheptadecanoylphosphatidylethanolamine + 0.010648 Dianteisoheptadecanoylphosphatidylethanolamine + 0.010648 Diisoheptadecanoylphosphatidylglycerol + 0.010648 Dianteisoheptadecanoylphosphatidylglycerol + 0.010648 Stearoylcardiolipin (B. subtilis) + 0.010648 Isoheptadecanoylcardiolipin (B. subtilis) + 0.010648 Anteisoheptadecanoylcardiolipin (B. subtilis) + Protein biosynthesis + DNA replication + RNA transcription -> 40 ADP + 39.9969 Phosphate + 0.484607 PPi + 40 H+ + 0.00309647 Dimethylbenzimidazole + 0.00309647 Cobinamide + Biomass + 0.00309647 apo-ACP + 0.0250106 Peptidoglycan polymer (n-1 subunits)  (cytosol)

5. Peptidoglycan subunit synthesis (rxn10199_c0)
   Undecaprenyl-diphospho-N-acetylmuramoyl--N-acetylglucosamine-L-ala-D-glu-meso-2-6-diaminopimeloyl-D-ala-D-ala + Peptidoglycan polymer (n-1 subunits) -> Bactoprenyl diphosphate + Peptidoglycan polymer (n subunits)  (cytosol)

6. aminopeptidase (rxn12637_c0), EC 3.4.13.18
   H2O + gly-asp-L <-> Glycine + L-Aspartate  (cytosol)
   Genes: map or pepQ or PF_RS00725 or PF_RS00725

7. Gly-Phe aminopeptidase (rxn12846_c0), EC 3.4.11.2
   H2O + Gly-Phe <-> Glycine + L-Phenylalanine  (cytosol)
   Genes: map or pepQ or PF_RS00725 or PF_RS00725

8. aminopeptidase (rxn12641_c0), EC 3.4.13.18
   H2O + L-alanylglycine <-> Glycine + L-Alanine  (cytosol)
   Genes: map or pepQ or PF_RS00725 or PF_RS00725

9. Gly-Try aminopeptidase (rxn12847_c0), EC 3.4.11.2
   H2O + Gly-Tyr <-> Glycine + L-Tyrosine  (cytosol)
   Genes: map or pepQ or PF_RS00725 or PF_RS00725

10. aminopeptidase (rxn12646_c0), EC 3.4.13.18
   H2O + Gly-Gln <-> Glycine + L-Glutamine  (cytosol)
   Genes: map or pepQ or PF_RS00725 or PF_RS00725

11. Gly-Cys aminopeptidase (rxn12844_c0), EC 3.4.11.2
   H2O + Gly-Cys <-> Glycine + L-Cysteine  (cytosol)
   Genes: map or pepQ or PF_RS00725 or PF_RS00725

12. methionyl aminopeptidase (rxn12634_c0)
   H2O + gly-glu-L <-> L-Glutamate + Glycine  (cytosol)
   Genes: map or pepQ or PF_RS00725 or PF_RS00725

13. methionyl aminopeptidase (rxn12640_c0)
   H2O + ala-L-glu-L <-> L-Glutamate + L-Alanine  (cytosol)
   Genes: map or pepQ or PF_RS00725 or PF_RS00725

14. 4-Hydroxy-L-glutamate:2-oxoglutarate aminotransferase (rxn02339_c0), EC 2.6.1.23
   2-Oxoglutarate + 4-Hydroxy-L-glutamate <-> L-Glutamate + 4-Hydroxy-2-oxoglutarate  (cytosol)
   Genes: PF_RS06270

15. rxn11174 (rxn11174_c0)
   Pyruvate + L-Glutamate -> 2-Oxoglutarate + D-Alanine  (cytosol)

16. menaquinone biosynthesis protein-related (rxn04675_c0), EC 2.5.1.64, 4.1.1.71, 4.1.3.-
   2-Oxoglutarate + H+ + Isochorismate -> CO2 + Pyruvate + SHCHC  (cytosol)

17. pyruvate ferredoxin oxidoreductase (rxn05938_c0), EC 1.2.7.1
   CO2 + Acetyl-CoA + H+ + Reducedferredoxin <-> CoA + Pyruvate + Oxidizedferredoxin  (cytosol)
   Genes: PF_RS04880 or porB or porA or porD

18. 2-Acetolactate pyruvate-lyase (carboxylating) (rxn02185_c0), EC 2.2.1.6
   TPP + ALCTT <-> Pyruvate + 2-Hydroxyethyl-ThPP  (cytosol)
   Genes: ilvB and PF_RS06515

19. (S)-2-Aceto-2-hydroxybutanoate pyruvate-lyase (carboxylating) (rxn03194_c0), EC 2.2.1.6
   2-Oxobutyrate + 2-Hydroxyethyl-ThPP <-> TPP + 2-Aceto-2-hydroxybutanoate  (cytosol)
   Genes: ilvB and PF_RS06515

20. methionyl aminopeptidase (rxn12644_c0)
   H2O + ala-L-Thr-L <-> L-Alanine + L-Threonine  (cytosol)
   Genes: map or pepQ or PF_RS00725 or PF_RS00725

21. aminopeptidase (rxn12639_c0), EC 3.4.13.18
   H2O + Ala-Gln <-> L-Alanine + L-Glutamine  (cytosol)
   Genes: map or pepQ or PF_RS00725 or PF_RS00725

22. aminopeptidase (rxn12633_c0), EC 3.4.13.18
   H2O + ala-L-asp-L <-> L-Alanine + L-Aspartate  (cytosol)
   Genes: map or pepQ or PF_RS00725 or PF_RS00725

23. aminopeptidase (rxn12642_c0), EC 3.4.13.18
   H2O + Ala-His <-> L-Alanine + L-Histidine  (cytosol)
   Genes: map or pepQ or PF_RS00725 or PF_RS00725

24. methionyl aminopeptidase (rxn12636_c0)
   H2O + H+ + met-L-ala-L <-> L-Alanine + L-Methionine  (cytosol)
   Genes: map or pepQ or PF_RS00725 or PF_RS00725

25. aminopeptidase (rxn12635_c0), EC 3.4.13.18
   H2O + Gly-Met <-> Glycine + L-Methionine  (cytosol)
   Genes: map or pepQ or PF_RS00725 or PF_RS00725

26. Gly-Leu aminopeptidase (rxn12845_c0), EC 3.4.11.2
   H2O + Gly-Leu <-> Glycine + L-Leucine  (cytosol)
   Genes: map or pepQ or PF_RS00725 or PF_RS00725

27. methionyl aminopeptidase (rxn12645_c0)
   H2O + gly-asn-L <-> Glycine + L-Asparagine  (cytosol)
   Genes: map or pepQ or PF_RS00725 or PF_RS00725

28. isopentadecanoyl-lipoteichoic acid synthesis (n=24), linked, glucose substituted (rxn10304_c0), EC 2.4.1.52
   24 UDP-glucose + Isopentadecanoyllipoteichoic acid (n=24), linked, unsubstituted <-> 24 UDP + Isopentadecanoyllipoteichoic acid (n=24), linked, glucose substituted  (cytosol)
   Genes: PF_RS06825

29. isopentadecanoyl-CDPdiacylglycerol:sn-glycerol-3-phosphate 3-phosphatidyltransferase (rxn10262_c0), EC 2.7.8.5
   Glycerol-3-phosphate + CDP-1,2-diisopentadecanoylglycerol <-> CMP + Diisopentadecanoylphosphatidylglycerophosphate  (cytosol)
   Genes: pgsA

30. 8-methyl-3-oxo-nonanoyl-ACP:NADP+ oxidoreductase (rxn05418_c0), EC 1.1.1.0
   NADPH + H+ + 8-methyl-3-oxo-nonanoyl-ACP <-> NADP + 8-methyl-3-hydroxy-nonanoyl-ACP  (cytosol)
   Genes: PF_RS00760 and PF_RS02860 and PF_RS09595

31. NAD kinase (dTTP) (rxn10060_c0), EC 2.7.1.23
   NAD + TTP <-> NADP + H+ + dTDP  (cytosol)
   Genes: PF_RS05530

32. methionyl aminopeptidase (rxn12638_c0)
   H2O + gly-pro-L -> Glycine + L-Proline  (cytosol)
   Genes: map or pepQ or PF_RS00725 or PF_RS00725

33. 3-Hydroxyoctodecanoyl-ACP:NADP+ oxidoreductase (rxn05461_c0), EC 1.1.1.0
   NADPH + H+ + 3-Oxooctodecanoyl-ACP <-> NADP + 3-Hydroxyoctodecanoyl-ACP  (cytosol)
   Genes: PF_RS00760 and PF_RS02860 and PF_RS09595

34. anteisopentadecanoyl-CDPdiacylglycerol:sn-glycerol-3-phosphate 3-phosphatidyltransferase (rxn10263_c0), EC 2.7.8.5
   Glycerol-3-phosphate + CDP-1,2-dianteisopentadecanoylglycerol <-> CMP + Dianteisopentadecanoylphosphatidylglycerophosphate  (cytosol)
   Genes: pgsA

35. NCAIR synthetase and NCAIR mutase (rxn05229_c0)
   ATP + H2CO3 + AIR -> ADP + Phosphate + H+ + 5'-Phosphoribosyl-4-carboxy-5-aminoimidazole  (cytosol)
   Genes: purE and PF_RS02180

36. 4-methyl-3-oxo-pentanoyl-ACP:NADP+ oxidoreductase (rxn05410_c0), EC 1.1.1.0
   NADPH + H+ + 4-methyl-3-oxo-pentanoyl-ACP <-> NADP + 4-methyl-3-hydroxy-pentanoyl-ACP  (cytosol)
   Genes: PF_RS00760 and PF_RS02860 and PF_RS09595

37. 10-methyl-3-oxo-undecanoyl-ACP:NADP+ oxidoreductase (rxn05422_c0), EC 1.1.1.0
   NADPH + H+ + 10-methyl-3-oxo-undecanoyl-ACP <-> NADP + 10-methyl-3-hydroxy-undecanoyl-ACP  (cytosol)
   Genes: PF_RS00760 and PF_RS02860 and PF_RS09595

38. 4-amino-5-hydroxymethyl-2-methylpyrimidine synthetase (rxn09997_c0)
   H2O + AIR <-> 0.5 O2 + Phosphate + H+ + Glycolaldehyde + Toxopyrimidine  (cytosol)
   Genes: thiC

39. Acetyl-CoA:carbon-dioxide ligase (ADP-forming) (rxn06673_c0), EC 6.4.1.2
   Acetyl-CoA + Carboxybiotin-carboxyl-carrier protein -> Malonyl-CoA + Holo-[carboxylase]  (cytosol)
   Genes: mmdA

40. RNA transcription (rxn13784_c0)
   -> RNA transcription  (cytosol)
   Genes: trm5b

41. anteisoheptadecanoyl-lipoteichoic acid synthesis (n=24), linked, glucose substituted (rxn10302_c0), EC 2.4.1.52
   24 UDP-glucose + Anteisoheptadecanoyllipoteichoic acid (n=24), linked, unsubstituted <-> 24 UDP + Anteisoheptadecanoyllipoteichoic acid (n=24), linked, glucose substituted  (cytosol)
   Genes: PF_RS06825

42. isohexadecanoyl-CDPdiacylglycerol:sn-glycerol-3-phosphate 3-phosphatidyltransferase (rxn10264_c0), EC 2.7.8.5
   Glycerol-3-phosphate + CDP-1,2-diisohexadecanoylglycerol <-> CMP + Diisohexadecanoylphosphatidylglycerophosphate  (cytosol)
   Genes: pgsA

43. aminopeptidase (rxn12643_c0), EC 3.4.13.18
   H2O + Ala-Leu -> L-Alanine + L-Leucine  (cytosol)
   Genes: map or pepQ or PF_RS00725 or PF_RS00725

44. myristoyl-lipoteichoic acid synthesis (n=24), linked, glucose substituted (rxn10299_c0), EC 2.4.1.52
   24 UDP-glucose + Myristoyllipoteichoic acid (n=24), linked, unsubstituted <-> 24 UDP + Myristoyllipoteichoic acid (n=24), linked, glucose substituted  (cytosol)
   Genes: PF_RS06825

45. Protein biosynthesis (rxn13782_c0)
   -> Protein biosynthesis  (cytosol)
   Genes: ileS and pheS and leuS and cysS and aspS and alaS and PF_RS08855 and PF_RS06920 and metG and hisS and PF_RS04350 and PF_RS01220 and serS and PF_RS06755 and PF_RS01470 and asnS and pheT

46. 14-methyl-3-oxo-pentadecanoyl-ACP:NADP+ oxidoreductase (rxn05430_c0), EC 1.1.1.0
   NADPH + H+ + 14-methyl-3-oxo-pentadecanoyl-ACP <-> NADP + 14-methyl-3-hydroxy-pentadecanoyl-ACP  (cytosol)
   Genes: PF_RS00760 and PF_RS02860 and PF_RS09595

47. Poly(glycerol-phosphate) alpha-glucosyltransferase (rxn10193_c0), EC 2.4.1.52
   45 UDP-glucose + Prenol-45n teichoic acid <-> 45 UDP + Prenol-45n teichoic acid-glucose substituted  (cytosol)
   Genes: PF_RS06825

48. anteisopentadecanoyl-lipoteichoic acid synthesis (n=24), linked, glucose substituted (rxn10305_c0), EC 2.4.1.52
   24 UDP-glucose + Anteisopentadecanoyllipoteichoic acid (n=24), linked, unsubstituted <-> 24 UDP + Anteisopentadecanoyllipoteichoic acid (n=24), linked, glucose substituted  (cytosol)
   Genes: PF_RS06825

49. ATP:D-fructose 6-phosphotransferase (rxn00547_c0), EC 2.7.1.1, 2.7.1.4
   ATP + D-Fructose <-> ADP + H+ + D-fructose-6-phosphate  (cytosol)
   Genes: PF_RS07305 and PF_RS08785

50. D-mannose-6-phosphate aldose-ketose-isomerase (rxn00559_c0), EC 5.3.1.8
   D-mannose-6-phosphate <-> D-fructose-6-phosphate  (cytosol)
   Genes: PF_RS03010 and PF_RS01985

51. 2-Acetolactate methylmutase (rxn02187_c0), EC 5.4.99.3
   ALCTT <-> 2-Oxo-3-hydroxyisovalerate  (cytosol)
   Genes: ilvC

52. rxn04132 (rxn04132_c0)
   H2O + 5-Hydroxyisourate -> CO2 + H+ + (R)-Allantoin  (cytosol)

53. isotetradecanoyl-lipoteichoic acid synthesis (n=24), linked, glucose substituted (rxn10303_c0), EC 2.4.1.52
   24 UDP-glucose + Isotetradecanoyllipoteichoic acid (n=24), linked, unsubstituted <-> 24 UDP + Isotetradecanoyllipoteichoic acid (n=24), linked, glucose substituted  (cytosol)
   Genes: PF_RS06825

54. beta-glucosidase (methyl-alpha-D-glucoside) (rxn09978_c0), EC 3.2.1.21
   H2O + alpha-Methyl-D-glucoside <-> D-Glucose + Methanol  (cytosol)
   Genes: bgaS and bgaS and bgaS

55. beta-glucosidase (rxn09979_c0), EC 3.2.1.21
   H2O + beta-Methylglucoside <-> D-Glucose + Methanol  (cytosol)
   Genes: bgaS and bgaS and bgaS

56. malonate carboxy-lyase (biotin-independent/biotin-dependent) (rxn12206_c0), EC 4.1.1.88, 4.1.1.89
   H+ + Malonate -> CO2 + Acetate  (cytosol)
   Genes: PF_RS08690

57. Glycerone phosphate phosphohydrolase (alkaline optimum) (rxn00743_c0), EC 3.1.3.1, 3.1.3.2
   H2O + Glycerone-phosphate -> Phosphate + Glycerone  (cytosol)
   Genes: PF_RS05045

58. isohexadecanoyl-lipoteichoic acid synthesis (n=24), linked, glucose substituted (rxn10306_c0), EC 2.4.1.52
   24 UDP-glucose + Isohexadecanoyllipoteichoic acid (n=24), linked, unsubstituted <-> 24 UDP + Isohexadecanoyllipoteichoic acid (n=24), linked, glucose substituted  (cytosol)
   Genes: PF_RS06825

59. isoheptadecanoyl-lipoteichoic acid synthesis (n=24), linked, glucose substituted (rxn10301_c0), EC 2.4.1.52
   24 UDP-glucose + Isoheptadecanoyllipoteichoic acid (n=24), linked, unsubstituted <-> 24 UDP + Isoheptadecanoyllipoteichoic acid (n=24), linked, glucose substituted  (cytosol)
   Genes: PF_RS06825

60. 6-methyl-3-oxo-heptanoyl-ACP:NADP+ oxidoreductase (rxn05414_c0), EC 1.1.1.0
   NADPH + H+ + 6-methyl-3-oxo-heptanoyl-ACP <-> NADP + 6-methyl-3-hydroxy-heptanoyl-ACP  (cytosol)
   Genes: PF_RS00760 and PF_RS02860 and PF_RS09595

61. 1,4-alpha-glucan-branching enzyme (rxn05740_c0)
   Phosphate + Glycogen <-> Glucose-1-phosphate + glycogen(n-1)  (cytosol)
   Genes: malP

62. rxn04133 (rxn04133_c0)
   H2O + 5-Hydroxyisourate -> CO2 + H+ + Allantoin  (cytosol)

63. Acetamide amidohydrolase (rxn00231_c0), EC 3.5.1.4
   H2O + Acetamide -> NH3 + Acetate  (cytosol)
   Genes: PF_RS05115

64. stearoyl-lipoteichoic acid synthesis (n=24), linked, glucose substituted (rxn10300_c0), EC 2.4.1.52
   24 UDP-glucose + Stearoyllipoteichoic acid (n=24), linked, unsubstituted <-> 24 UDP + Stearoyllipoteichoic acid (n=24), linked, glucose substituted  (cytosol)
   Genes: PF_RS06825

65. isotetradecanoyl-CDPdiacylglycerol:sn-glycerol-3-phosphate 3-phosphatidyltransferase (rxn10261_c0), EC 2.7.8.5
   Glycerol-3-phosphate + CDP-1,2-diisotetradecanoylglycerol <-> CMP + Diisotetradecanoylphosphatidylglycerophosphate  (cytosol)
   Genes: pgsA

66. 12-methyl-3-oxo-tridecanoyl-ACP:NADP+ oxidoreductase (rxn05426_c0), EC 1.1.1.0
   NADPH + H+ + 12-methyl-3-oxo-tridecanoyl-ACP <-> NADP + 12-methyl-3-hydroxy-tridecanoyl-ACP  (cytosol)
   Genes: PF_RS00760 and PF_RS02860 and PF_RS09595

67. rxn12008 (rxn12008_c0), EC 2.5.1.-
   Isopentenyldiphosphate + all-trans-Heptaprenyl diphosphate -> PPi + H+ + Farnesylfarnesylgeraniol  (cytosol)

68. 2-octaprenylphenol hydroxylase (rxn12225_c0)
   O2 + 2 2-Octaprenylphenol -> 2 2-Octaprenyl-6-hydroxyphenol  (cytosol)

69. D-glucose-6-phosphate aldose-ketose-isomerase (rxn00558_c0), EC 5.3.1.9
   D-glucose-6-phosphate -> D-fructose-6-phosphate  (cytosol)

70. stearoyl-1-acylglycerol-3-phosphate O-acyltransferase (rxn10213_c0), EC 2.3.1.51
   H+ + strcoa + 1-octadecanoyl-sn-glycerol 3-phosphate -> CoA + 1,2-dioctadecanoyl-sn-glycerol 3-phosphate  (cytosol)

71. 4-hydroxy-benzyl-alcohol dehydrogenase (rxn12239_c0)
   NAD + 4-Hydroxy-benzylalcohol -> NADH + H+ + p-Hydroxybenzaldehyde  (cytosol)

72. (3R)-3-Hydroxypalmitoyl-[acyl-carrier-protein] hydro-lyase (rxn13846_c0)
   H2O + Tetradecenoyl-ACP -> HMA  (cytosol)

73. L-aminoadipate-semialdehyde dehydrogenase (NADH) (rxn09637_c0)
   ATP + NADH + L-2-Aminoadipate -> NAD + PPi + AMP + 2-Aminoadipate 6-semialdehyde  (cytosol)

74. L-lysine:oxygen 6-oxidoreductase (deaminating) (rxn07429_c0), EC 1.4.3.20
   NH3 + H2O2 + 2-Aminoadipate 6-semialdehyde -> H2O + O2 + L-Lysine  (cytosol)

75. stearoyl-cardiolipin synthase (rxn10336_c0)
   2 Phosphatidylglycerol dioctadecanoyl -> Glycerol + Stearoylcardiolipin (B. subtilis)  (cytosol)

76. Adenosine 3',5'-bisphosphate 3'-phosphohydrolase (rxn00137_c0), EC 3.1.3.7
   H2O + Adenosine 3-5-bisphosphate -> Phosphate + AMP  (cytosol)

77. 2-octaprenyl-6-methoxyphenol hydroxylase (rxn12224_c0)
   O2 + 2-Octaprenyl-6-methoxyphenol -> H2O + 2-Octaprenyl-6-methoxy-1,4-benzoquinone  (cytosol)

78. S-Adenosyl-L-methionine hydrolase (rxn00125_c0), EC 3.3.1.2
   H+ + 5-Methylthioadenosine + L-Homoserine -> H2O + S-Adenosyl-L-methionine  (cytosol)

79. Methyltransferase (rxn11944_c0), EC 2.1.1.-
   S-Adenosyl-L-methionine + Tetrahydropteroyltri-L-glutamate -> S-Adenosyl-homocysteine + H+ + 5-Methyltetrahydropteroyltri-L-glutamate  (cytosol)
   Genes: PF_RS06345 and PF_RS06340

80. rxn12060 (rxn12060_c0)
   2 S-Adenosyl-homocysteine + 2 H+ + Theophylline -> 2 S-Adenosyl-L-methionine + XAN  (cytosol)

81. coproporphyrinogen oxidase (rxn12220_c0)
   2 O2 + 2 H+ + CoproporphyrinogenIII -> 2 CO2 + 2 H2O2 + ProtoporphyrinogenIX  (cytosol)

82. 13-methyl-3-oxo-tetra-decanoyl-ACP:NADP+ oxidoreductase (rxn05401_c0), EC 1.1.1.0
   NADPH + H+ + 13-methyl-3-oxo-tetra-decanoyl-ACP <-> NADP + 13-methyl-3-hydroxy-tetra-decanoyl-ACP  (cytosol)
   Genes: PF_RS00760 and PF_RS02860 and PF_RS09595

83. 13-methyl-3-hydroxy-tetra-decanoyl-ACP hydro-lyase (rxn05402_c0), EC 4.2.1.0
   13-methyl-3-hydroxy-tetra-decanoyl-ACP -> H2O + 13-methyl-trans-tetra-dec-2-enoyl-ACP  (cytosol)

84. 13-methyl-trans-tetra-dec-2-enoyl-ACP:NAD+ oxidoreductase (A-specific) (rxn05443_c0), EC 1.3.1.0
   NADH + H+ + 13-methyl-trans-tetra-dec-2-enoyl-ACP -> NAD + 13-methyl-tetra-decanoyl-ACP  (cytosol)

85. 13-methyl-tetra-decanoyl-ACP:malonyl-[acyl-carrier-protein] C-acyltransferase (decarboxylating) (rxn05404_c0), EC 2.3.1.0
   Malonyl-acyl-carrierprotein- + 13-methyl-tetra-decanoyl-ACP -> CO2 + ACP + 15-methyl-3-oxo-hexa-decanoyl-ACP  (cytosol)

86. 3-methylbutanoyl-CoA:[acyl-carrier-protein] transferase (rxn05383_c0), EC 2.3.1.0
   Isovaleryl-CoA + ACP -> CoA + H+ + isovaleryl-ACP  (cytosol)

87. 3-methylbutanoyl-ACP:malonyl-[acyl-carrier-protein] C-acyltransferase (decarboxylating) (rxn05384_c0), EC 2.3.1.0
   Malonyl-acyl-carrierprotein- + isovaleryl-ACP -> CO2 + ACP + 5-methyl-3-oxo-hexanoyl-ACP  (cytosol)

88. [Acyl-carrier-protein] acetyltransferase (rxn05457_c0)
   Myristoyl-CoA + ACP -> CoA + Myristoyl-ACP  (cytosol)

89. 2-methylbutanoyl-CoA:[acyl-carrier-protein] transferase (rxn05358_c0), EC 2.3.1.0
   2-Methylbutyryl-CoA + ACP -> CoA + H+ + 2-methylbutyryl-ACP  (cytosol)

90. 4-methyl-3-oxo-hexanoyl-ACP:malonyl-[acyl-carrier-protein] C-acyltransferase (decarboxylating) (rxn05359_c0), EC 2.3.1.0
   Malonyl-acyl-carrierprotein- + 2-methylbutyryl-ACP -> CO2 + ACP + 4-methyl-3-oxo-hexanoyl-ACP  (cytosol)

91. 4-methyl-3-oxo-hexanoyl-ACP:NADP+ oxidoreductase (rxn05360_c0), EC 1.1.1.0
   NADPH + H+ + 4-methyl-3-oxo-hexanoyl-ACP <-> NADP + 4-methyl-3-hydroxy-hexanoyl-ACP  (cytosol)
   Genes: PF_RS00760 and PF_RS02860 and PF_RS09595

92. 4-methyl-3-hydroxy-hexanoyl-ACP hydro-lyase (rxn05361_c0), EC 4.2.1.0
   4-methyl-3-hydroxy-hexanoyl-ACP -> H2O + 4-methyl-trans-hex-2-enoyl-ACP  (cytosol)

93. 4-methyl-trans-hex-2-enoyl-ACP:NAD+ oxidoreductase (A-specific) (rxn05433_c0), EC 1.3.1.0
   NADH + H+ + 4-methyl-trans-hex-2-enoyl-ACP -> NAD + 4-methyl-hexanoyl-ACP  (cytosol)

94. 4-methyl-hexanoyl-ACP:malonyl-[acyl-carrier-protein] C-acyltransferase (decarboxylating) (rxn05363_c0), EC 2.3.1.0
   Malonyl-acyl-carrierprotein- + 4-methyl-hexanoyl-ACP -> CO2 + ACP + 6-methyl-3-oxo-octanoyl-ACP  (cytosol)

95. 6-methyl-3-oxo-octanoyl-ACP:NADP+ oxidoreductase (rxn05364_c0), EC 1.1.1.0
   NADPH + H+ + 6-methyl-3-oxo-octanoyl-ACP <-> NADP + 6-methyl-3-hydroxy-octanoyl-ACP  (cytosol)
   Genes: PF_RS00760 and PF_RS02860 and PF_RS09595

96. 6-methyl-3-hydroxy-octanoyl-ACP hydro-lyase (rxn05365_c0), EC 4.2.1.0
   6-methyl-3-hydroxy-octanoyl-ACP -> H2O + 6-methyl-trans-oct-2-enoyl-ACP  (cytosol)

97. 6-methyl-trans-oct-2-enoyl-ACP:NAD+ oxidoreductase (A-specific) (rxn05434_c0), EC 1.3.1.0
   NADH + H+ + 6-methyl-trans-oct-2-enoyl-ACP -> NAD + 6-methyl-octanoyl-ACP  (cytosol)

98. 6-methyl-octanoyl-ACP:malonyl-[acyl-carrier-protein] C-acyltransferase (decarboxylating) (rxn05367_c0), EC 2.3.1.0
   Malonyl-acyl-carrierprotein- + 6-methyl-octanoyl-ACP -> CO2 + ACP + 8-methyl-3-oxo-decanoyl-ACP  (cytosol)

99. 8-methyl-3-oxo-decanoyl-ACP:NADP+ oxidoreductase (rxn05368_c0), EC 1.1.1.0
   NADPH + H+ + 8-methyl-3-oxo-decanoyl-ACP <-> NADP + 8-methyl-3-hydroxy-decanoyl-ACP  (cytosol)
   Genes: PF_RS00760 and PF_RS02860 and PF_RS09595

100. 8-methyl-3-hydroxy-decanoyl-ACP hydro-lyase (rxn05369_c0), EC 4.2.1.0
   8-methyl-3-hydroxy-decanoyl-ACP -> H2O + 8-methyl-trans-dec-2-enoyl-ACP  (cytosol)

101. 8-methyl-trans-dec-2-enoyl-ACP:NAD+ oxidoreductase (A-specific) (rxn05435_c0), EC 1.3.1.0
   NADH + H+ + 8-methyl-trans-dec-2-enoyl-ACP -> NAD + 8-methyl-decanoyl-ACP  (cytosol)

102. 8-methyl-decanoyl-ACP:malonyl-[acyl-carrier-protein] C-acyltransferase (decarboxylating) (rxn05371_c0), EC 2.3.1.0
   Malonyl-acyl-carrierprotein- + 8-methyl-decanoyl-ACP -> CO2 + ACP + 10-methyl-3-oxo-dodecanoyl-ACP  (cytosol)

103. 10-methyl-3-oxo-dodecanoyl-ACP:NADP+ oxidoreductase (rxn05372_c0), EC 1.1.1.0
   NADPH + H+ + 10-methyl-3-oxo-dodecanoyl-ACP <-> NADP + 10-methyl-3-hydroxy-dodecanoyl-ACP  (cytosol)
   Genes: PF_RS00760 and PF_RS02860 and PF_RS09595

104. 10-methyl-3-hydroxy-dodecanoyl-ACP hydro-lyase (rxn05373_c0), EC 4.2.1.0
   10-methyl-3-hydroxy-dodecanoyl-ACP -> H2O + 10-methyl-trans-dodec-2-enoyl-ACP  (cytosol)

105. 10-methyl-trans-dodec-2-enoyl-ACP:NAD+ oxidoreductase (A-specific) (rxn05436_c0), EC 1.3.1.0
   NADH + H+ + 10-methyl-trans-dodec-2-enoyl-ACP -> NAD + 10-methyl-dodecanoyl-ACP  (cytosol)

106. 10-methyl-dodecanoyl-ACP:malonyl-[acyl-carrier-protein] C-acyltransferase (decarboxylating) (rxn05375_c0), EC 2.3.1.0
   Malonyl-acyl-carrierprotein- + 10-methyl-dodecanoyl-ACP -> CO2 + ACP + 12-methyl-3-oxo-tetra-decanoyl-ACP  (cytosol)

107. 12-methyl-3-oxo-tetra-decanoyl-ACP:NADP+ oxidoreductase (rxn05376_c0), EC 1.1.1.0
   NADPH + H+ + 12-methyl-3-oxo-tetra-decanoyl-ACP <-> NADP + 12-methyl-3-hydroxy-tetra-decanoyl-ACP  (cytosol)
   Genes: PF_RS00760 and PF_RS02860 and PF_RS09595

108. 12-methyl-3-hydroxy-tetra-decanoyl-ACP hydro-lyase (rxn05377_c0), EC 4.2.1.0
   12-methyl-3-hydroxy-tetra-decanoyl-ACP -> H2O + 12-methyl-trans-tetra-dec-2-enoyl-ACP  (cytosol)

109. 12-methyl-trans-tetra-dec-2-enoyl-ACP:NAD+ oxidoreductase (A-specific) (rxn05437_c0), EC 1.3.1.0
   NADH + H+ + 12-methyl-trans-tetra-dec-2-enoyl-ACP -> NAD + 12-methyl-tetra-decanoyl-ACP  (cytosol)

110. 12-methyl-tetra-decanoyl-ACP:malonyl-[acyl-carrier-protein] C-acyltransferase (decarboxylating) (rxn05379_c0), EC 2.3.1.0
   Malonyl-acyl-carrierprotein- + 12-methyl-tetra-decanoyl-ACP -> CO2 + ACP + 14-methyl-3-oxo-hexa-decanoyl-ACP  (cytosol)

111. 14-methyl-3-oxo-hexa-decanoyl-ACP:NADP+ oxidoreductase (rxn05380_c0), EC 1.1.1.0
   NADPH + H+ + 14-methyl-3-oxo-hexa-decanoyl-ACP <-> NADP + 14-methyl-3-hydroxy-hexa-decanoyl-ACP  (cytosol)
   Genes: PF_RS00760 and PF_RS02860 and PF_RS09595

112. 14-methyl-3-hydroxy-hexa-decanoyl-ACP hydro-lyase (rxn05381_c0), EC 4.2.1.0
   14-methyl-3-hydroxy-hexa-decanoyl-ACP -> H2O + 14-methyl-trans-hexa-dec-2-enoyl-ACP  (cytosol)

113. 14-methyl-trans-hexa-dec-2-enoyl-ACP:NAD+ oxidoreductase (A-specific) (rxn05438_c0), EC 1.3.1.0
   NADH + H+ + 14-methyl-trans-hexa-dec-2-enoyl-ACP -> NAD + 14-methyl-hexa-decanoyl-ACP  (cytosol)

114. 14-methyl-hexa-decanoyl-ACP:[acyl-carrier-protein] transferase (rxn05452_c0), EC 2.3.1.0
   CoA + 2 H+ + 14-methyl-hexa-decanoyl-ACP -> fa12coa + ACP  (cytosol)

115. anteisoheptadecanoyl-glycerol-3-phosphate O-acyltransferase (rxn10206_c0), EC 2.3.1.15
   Glycerol-3-phosphate + fa12coa -> CoA + 1-anteisoheptadecanoyl-sn-glycerol 3-phosphate  (cytosol)

116. anteisoheptadecanoyl-1-acylglycerol-3-phosphate O-acyltransferase (rxn10215_c0), EC 2.3.1.51
   fa12coa + 1-anteisoheptadecanoyl-sn-glycerol 3-phosphate -> CoA + H+ + 1,2-dianteisoheptadecanoyl-sn-glycerol 3-phosphate  (cytosol)

117. anteisoheptadecanoyl-phosphatidate cytidylyltransferase (rxn10221_c0), EC 2.7.7.41
   CTP + 1,2-dianteisoheptadecanoyl-sn-glycerol 3-phosphate -> PPi + H+ + CDP-1,2-dianteisoheptadecanoylglycerol  (cytosol)

118. anteisoheptadecanoyl-CDPdiacylglycerol:sn-glycerol-3-phosphate 3-phosphatidyltransferase (rxn10260_c0), EC 2.7.8.5
   Glycerol-3-phosphate + CDP-1,2-dianteisoheptadecanoylglycerol <-> CMP + Dianteisoheptadecanoylphosphatidylglycerophosphate  (cytosol)
   Genes: pgsA

119. anteisoheptadecanoyl-Phosphatidylglycerophosphate phosphohydrolase (rxn10266_c0), EC 3.1.3.27
   H2O + Dianteisoheptadecanoylphosphatidylglycerophosphate -> Phosphate + H+ + Dianteisoheptadecanoylphosphatidylglycerol  (cytosol)

120. anteisoheptadecanoyl-cardiolipin synthase (rxn10338_c0)
   2 Dianteisoheptadecanoylphosphatidylglycerol -> Glycerol + Anteisoheptadecanoylcardiolipin (B. subtilis)  (cytosol)

121. anteisoheptadecanoyl-CDPdiacylglycerol-serine O-phosphatidyltransferase (rxn10227_c0), EC 2.7.8.8
   L-Serine + CDP-1,2-dianteisoheptadecanoylglycerol -> CMP + 2 H+ + Dianteisoheptadecanoylphosphatidylserine  (cytosol)

122. anteisoheptadecanoyl-phosphatidylserine decarboxylase (rxn10233_c0), EC 4.1.1.65
   2 H+ + Dianteisoheptadecanoylphosphatidylserine -> CO2 + Dianteisoheptadecanoylphosphatidylethanolamine  (cytosol)

123. 5-methyl-3-oxo-hexanoyl-ACP:NADP+ oxidoreductase (rxn05385_c0), EC 1.1.1.0
   NADPH + H+ + 5-methyl-3-oxo-hexanoyl-ACP <-> NADP + 5-methyl-3-hydroxy-hexanoyl-ACP  (cytosol)
   Genes: PF_RS00760 and PF_RS02860 and PF_RS09595

124. 5-methyl-3-hydroxy-hexanoyl-ACP hydro-lyase (rxn05386_c0), EC 4.2.1.0
   5-methyl-3-hydroxy-hexanoyl-ACP -> H2O + 5-methyl-trans-hex-2-enoyl-ACP  (cytosol)

125. 5-methyl-trans-hex-2-enoyl-ACP:NAD+ oxidoreductase (A-specific) (rxn05439_c0), EC 1.3.1.0
   NADH + H+ + 5-methyl-trans-hex-2-enoyl-ACP -> NAD + 5-methyl-hexanoyl-ACP  (cytosol)

126. 5-methyl-hexanoyl-ACP:malonyl-[acyl-carrier-protein] C-acyltransferase (decarboxylating) (rxn05388_c0), EC 2.3.1.0
   Malonyl-acyl-carrierprotein- + 5-methyl-hexanoyl-ACP -> CO2 + ACP + 7-methyl-3-oxo-octanoyl-ACP  (cytosol)

127. 7-methyl-3-oxo-octanoyl-ACP:NADP+ oxidoreductase (rxn05389_c0), EC 1.1.1.0
   NADPH + H+ + 7-methyl-3-oxo-octanoyl-ACP <-> NADP + 7-methyl-3-hydroxy-octanoyl-ACP  (cytosol)
   Genes: PF_RS00760 and PF_RS02860 and PF_RS09595

128. 7-methyl-3-hydroxy-octanoyl-ACP hydro-lyase (rxn05390_c0), EC 4.2.1.0
   7-methyl-3-hydroxy-octanoyl-ACP -> H2O + 7-methyl-trans-oct-2-enoyl-ACP  (cytosol)

129. 7-methyl-trans-oct-2-enoyl-ACP:NAD+ oxidoreductase (A-specific) (rxn05440_c0), EC 1.3.1.0
   NADH + H+ + 7-methyl-trans-oct-2-enoyl-ACP -> NAD + 7-methyl-octanoyl-ACP  (cytosol)

130. 7-methyl-octanoyl-ACP:malonyl-[acyl-carrier-protein] C-acyltransferase (decarboxylating) (rxn05392_c0), EC 2.3.1.0
   Malonyl-acyl-carrierprotein- + 7-methyl-octanoyl-ACP -> CO2 + ACP + 9-methyl-3-oxo-decanoyl-ACP  (cytosol)

131. 9-methyl-3-oxo-decanoyl-ACP:NADP+ oxidoreductase (rxn05393_c0), EC 1.1.1.0
   NADPH + H+ + 9-methyl-3-oxo-decanoyl-ACP <-> NADP + 9-methyl-3-hydroxy-decanoyl-ACP  (cytosol)
   Genes: PF_RS00760 and PF_RS02860 and PF_RS09595

132. 9-methyl-3-hydroxy-decanoyl-ACP hydro-lyase (rxn05394_c0), EC 4.2.1.0
   9-methyl-3-hydroxy-decanoyl-ACP -> H2O + 9-methyl-trans-dec-2-enoyl-ACP  (cytosol)

133. 9-methyl-trans-dec-2-enoyl-ACP:NAD+ oxidoreductase (A-specific) (rxn05441_c0), EC 1.3.1.0
   NADH + H+ + 9-methyl-trans-dec-2-enoyl-ACP -> NAD + 9-methyl-decanoyl-ACP  (cytosol)

134. 9-methyl-decanoyl-ACP:malonyl-[acyl-carrier-protein] C-acyltransferase (decarboxylating) (rxn05396_c0), EC 2.3.1.0
   Malonyl-acyl-carrierprotein- + 9-methyl-decanoyl-ACP -> CO2 + ACP + 11-methyl-3-oxo-dodecanoyl-ACP  (cytosol)

135. 11-methyl-3-oxo-dodecanoyl-ACP:NADP+ oxidoreductase (rxn05397_c0), EC 1.1.1.0
   NADPH + H+ + 11-methyl-3-oxo-dodecanoyl-ACP <-> NADP + 11-methyl-3-hydroxy-dodecanoyl-ACP  (cytosol)
   Genes: PF_RS00760 and PF_RS02860 and PF_RS09595

136. 11-methyl-3-hydroxy-dodecanoyl-ACP hydro-lyase (rxn05398_c0), EC 4.2.1.0
   11-methyl-3-hydroxy-dodecanoyl-ACP -> H2O + 11-methyl-trans-dodec-2-enoyl-ACP  (cytosol)

137. 11-methyl-trans-dodec-2-enoyl-ACP:NAD+ oxidoreductase (A-specific) (rxn05442_c0), EC 1.3.1.0
   NADH + H+ + 11-methyl-trans-dodec-2-enoyl-ACP -> NAD + 11-methyl-dodecanoyl-ACP  (cytosol)

138. 11-methyl-dodecanoyl-ACP:malonyl-[acyl-carrier-protein] C-acyltransferase (decarboxylating) (rxn05400_c0), EC 2.3.1.0
   Malonyl-acyl-carrierprotein- + 11-methyl-dodecanoyl-ACP -> CO2 + ACP + 13-methyl-3-oxo-tetra-decanoyl-ACP  (cytosol)

139. 15-methyl-3-oxo-hexa-decanoyl-ACP:NADP+ oxidoreductase (rxn05405_c0), EC 1.1.1.0
   NADPH + H+ + 15-methyl-3-oxo-hexa-decanoyl-ACP <-> NADP + 15-methyl-3-hydroxy-hexa-decanoyl-ACP  (cytosol)
   Genes: PF_RS00760 and PF_RS02860 and PF_RS09595

140. 15-methyl-3-hydroxy-hexa-decanoyl-ACP hydro-lyase (rxn05406_c0), EC 4.2.1.0
   15-methyl-3-hydroxy-hexa-decanoyl-ACP -> H2O + 15-methyl-trans-hexa-dec-2-enoyl-ACP  (cytosol)

141. 15-methyl-trans-hexa-dec-2-enoyl-ACP:NAD+ oxidoreductase (A-specific) (rxn05444_c0), EC 1.3.1.0
   NADH + H+ + 15-methyl-trans-hexa-dec-2-enoyl-ACP -> NAD + 15-methyl-hexa-decanoyl-ACP  (cytosol)

142. 15-methyl-hexa-decanoyl-ACP:[acyl-carrier-protein] transferase (rxn05454_c0), EC 2.3.1.0
   CoA + 2 H+ + 15-methyl-hexa-decanoyl-ACP -> fa11coa + ACP  (cytosol)

143. isoheptadecanoyl-glycerol-3-phosphate O-acyltransferase (rxn10205_c0), EC 2.3.1.15
   Glycerol-3-phosphate + fa11coa -> CoA + 1-isoheptadecanoyl-sn-glycerol 3-phosphate  (cytosol)

144. isoheptadecanoyl-1-acylglycerol-3-phosphate O-acyltransferase (rxn10214_c0), EC 2.3.1.51
   fa11coa + 1-isoheptadecanoyl-sn-glycerol 3-phosphate -> CoA + H+ + 1,2-diisoheptadecanoyl-sn-glycerol 3-phosphate  (cytosol)

145. isoheptadecanoyl-phosphatidate cytidylyltransferase (rxn10220_c0), EC 2.7.7.41
   CTP + 1,2-diisoheptadecanoyl-sn-glycerol 3-phosphate -> PPi + H+ + CDP-1,2-diisoheptadecanoylglycerol  (cytosol)

146. isoheptadecanoyl-CDPdiacylglycerol:sn-glycerol-3-phosphate 3-phosphatidyltransferase (rxn10259_c0), EC 2.7.8.5
   Glycerol-3-phosphate + CDP-1,2-diisoheptadecanoylglycerol <-> CMP + Diisoheptadecanoylphosphatidylglycerophosphate  (cytosol)
   Genes: pgsA

147. isoheptadecanoyl-Phosphatidylglycerophosphate phosphohydrolase (rxn10265_c0), EC 3.1.3.27
   H2O + Diisoheptadecanoylphosphatidylglycerophosphate -> Phosphate + H+ + Diisoheptadecanoylphosphatidylglycerol  (cytosol)

148. isoheptadecanoyl-cardiolipin synthase (rxn10337_c0)
   2 Diisoheptadecanoylphosphatidylglycerol -> Glycerol + Isoheptadecanoylcardiolipin (B. subtilis)  (cytosol)

149. isoheptadecanoyl-CDPdiacylglycerol-serine O-phosphatidyltransferase (rxn10226_c0), EC 2.7.8.8
   L-Serine + CDP-1,2-diisoheptadecanoylglycerol -> CMP + 2 H+ + Diisoheptadecanoylphosphatidylserine  (cytosol)

150. isoheptadecanoyl-phosphatidylserine decarboxylase (rxn10232_c0), EC 4.1.1.65
   2 H+ + Diisoheptadecanoylphosphatidylserine -> CO2 + Diisoheptadecanoylphosphatidylethanolamine  (cytosol)

Genes: PF_RS06825, acnA, PF_RS09305, topA, dnaG, smc, PF_RS08240, map, pepQ, PF_RS00725, pgsA, PF_RS06345, PF_RS06340, PF_RS00760, PF_RS02860, PF_RS09595, PF_RS05530, PF_RS04880, porB, porA, porD, purE, PF_RS02180, thiC, mmdA, trm5b, ileS, pheS, leuS, cysS, aspS, alaS, PF_RS08855, PF_RS06920, metG, hisS, PF_RS04350, PF_RS01220, serS, PF_RS06755, PF_RS01470, asnS, pheT, PF_RS06270, PF_RS07305, PF_RS08785, ilvC, PF_RS03010, PF_RS01985, bgaS, PF_RS08690, PF_RS05045, ilvB, PF_RS06515, malP, PF_RS05115